L-tryptophan biosynthesis in Geomesophilobacter sediminis

Class: Amino-acid biosynthesis. Proteins placed by automatic annotation (unreviewed entries).

Sub-pathway: L-tryptophan from chorismate
Step 1 of 5: anthranilate synthase (EC 4.1.3.27). Genes: trpE (JFN93_02680, A0A8J7JK58)
  chorismate + L-glutamine = anthranilate + pyruvate + L-glutamate + H(+) [RHEA:21732]
Step 2 of 5: anthranilate phosphoribosyltransferase (EC 2.4.2.18). Genes: trpD (JFN93_02690, A0A8J7LXR4)
  N-(5-phospho-beta-D-ribosyl)anthranilate + diphosphate = 5-phospho-alpha-D-ribose 1-diphosphate + anthranilate [RHEA:11768]
Step 3 of 5: phosphoribosylanthranilate isomerase (EC 5.3.1.24). Genes: trpF (JFN93_02705, A0A8J7LUC9)
  N-(5-phospho-beta-D-ribosyl)anthranilate = 1-(2-carboxyphenylamino)-1-deoxy-D-ribulose 5-phosphate [RHEA:21540]
Step 4 of 5: indole-3-glycerol-phosphate synthase (EC 4.1.1.48). Genes: trpC (JFN93_02695, A0A8J7JAX5)
  1-(2-carboxyphenylamino)-1-deoxy-D-ribulose 5-phosphate + H(+) = (1S,2R)-1-C-(indol-3-yl)glycerol 3-phosphate + CO2 + H2O [RHEA:23476]
Step 5 of 5: tryptophan synthase (EC 4.2.1.20). Genes: trpB (JFN93_02700, A0A8J7JDG7), trpB (JFN93_19655, A0A8J7M1I3), trpA (JFN93_23470, A0A8J7M2Y1)
  (1S,2R)-1-C-(indol-3-yl)glycerol 3-phosphate + L-serine = D-glyceraldehyde 3-phosphate + L-tryptophan + H2O [RHEA:10532]
